AUP1
Organism: Homo sapiens
Evidence: text mining, prediction, high-throughput screens or automatic expansion of pathway diagrams; not curated as such by hand
Identifier: Q9Y679
Protein name: Lipid droplet-regulating VLDL assembly factor AUP1

Text-mined or predicted regulation:
Transcription factors without a cited paper, each regulates transcription of AUP1: CTCF, HNF4A, SPI1 [PAZAR, DoRothEA confidence D]